Organism: Shigella dysenteriae Sd197. Proteins placed by automatic annotation (unreviewed entries).

Sub-pathway: L-histidine from 5-phospho-alpha-D-ribose 1-diphosphate
Step 3 of 9: phosphoribosyl-AMP cyclohydrolase (EC 3.5.4.19); phosphoribosyl-ATP diphosphatase (EC 3.6.1.31). Genes: hisI (SDY_2215, Q32EF5)
  1-(5-phospho-beta-D-ribosyl)-5'-AMP + H2O = 1-(5-phospho-beta-D-ribosyl)-5-[(5-phospho-beta-D-ribosylamino)methylideneamino]imidazole-4-carboxamide [RHEA:20049]
  1-(5-phospho-beta-D-ribosyl)-ATP + H2O = 1-(5-phospho-beta-D-ribosyl)-5'-AMP + diphosphate + H(+) [RHEA:22828]
Step 6 of 9: imidazoleglycerol-phosphate dehydratase (EC 4.2.1.19); histidinol-phosphatase (EC 3.1.3.15). Genes: hisB (SDY_2219, Q32EF1)
  D-erythro-1-(imidazol-4-yl)glycerol 3-phosphate = 3-(imidazol-4-yl)-2-oxopropyl phosphate + H2O [RHEA:11040]
  L-histidinol phosphate + H2O = L-histidinol + phosphate [RHEA:14465]

Pathway: L-histidine biosynthesis (amino-acid biosynthesis) in Shigella dysenteriae Sd197.
